Organism: Mus musculus
Source: Rat Genome Database disease ontology annotations
Evidence codes: ISO sequence orthology

Genes annotated directly (1):
- Lipa (lipase A, lysosomal acid type): ISO from ClinVar PMID:11441129

Disease: Wolman Disease with Hypolipoproteinemia and Acanthocytosis
Identifier: DOID:9004186
Parent terms: is a abetalipoproteinemia; is a hypolipoproteinemia; is a Wolman disease
